Nucleotide excision repair - Deinococcus rubellus
KEGG pathway drb03420
Organism: Deinococcus rubellus (Prokaryotes > Bacteria > Deinococcota > Deinococcus)
Projected from a reference pathway through KEGG orthologs, so not all of it need apply to this organism.
Class: Genetic Information Processing > Replication and repair

Genes:
N0D28_09650: DEAD/DEAH box helicase [K03723; EC 5.6.2.4]
uvrA (N0D28_07535): excinuclease ABC subunit UvrA [K03701]
uvrB (N0D28_02395): excinuclease ABC subunit UvrB [K03702]
uvrC (N0D28_09995): excinuclease ABC subunit UvrC [K03703]
N0D28_07620: ATP-dependent helicase [K03657; EC 5.6.2.4]
polA (N0D28_07995): DNA polymerase I [K02335; EC 2.7.7.7]
ligA (N0D28_09015): NAD-dependent DNA ligase LigA [K01972; EC 6.5.1.2]
